Urea degradation in Trichoderma guizhouense

Class: Nitrogen metabolism. Proteins placed by automatic annotation (unreviewed entries).

Sub-pathway: CO(2) and NH(3) from urea (urease route)
Step 1 of 1: urease (EC 3.5.1.5). Genes: A0O28_0027650 (A0A1T3CTQ7)
  urea + 2 H2O + H(+) = hydrogencarbonate + 2 NH4(+) [RHEA:20557]
